Glyoxylate and dicarboxylate metabolism in Myxococcus stipitatus DSM 14675
Subsystem of EMBL GEMs Myxococcus stipitatus DSM 14675, a genome-scale metabolic model of Myxococcus stipitatus DSM 14675. It holds 4 reactions and 8 genes.
The model file names no subsystems; reactions are grouped by the subsystem or pathway that their identifiers have in BiGG, VMH, KEGG or MetaCyc, so a group may be only a fragment of its pathway.

reaction | equation | compartment | EC | gene rule | PMID
GLYCTO1: Glycolate oxidase | Glycolate + O2 => Glyoxylate + Hydrogen peroxide | cytosol | 1.1.3.15 | WP_015353612.1 or WP_086009856.1 | -
GLXO1: Glyoxylate oxidase | Glyoxylate + H2O + Nicotinamide adenine dinucleotide => 2 H+ + Nicotinamide adenine dinucleotide - reduced + Oxalate | cytosol | - | WP_015346245.1 or WP_015347902.1 or WP_015351069.1 or WP_015351749.1 | -
GLXO3r: Glyoxylate dehydrogenase | Glyoxylate + H2O + O2 => H+ + Hydrogen peroxide + Oxalate | cytosol | 1.2.3.5 | WP_015351039.1 | -
GLYO1: Glycine oxidase | Glycine + H2O + O2 => Glyoxylate + Hydrogen peroxide + Ammonium | cytosol | 1.4.3.19, 1.4.3.3 | WP_015346403.1 | -

Genes: WP_015346245.1, WP_015347902.1, WP_015351069.1, WP_015351749.1, WP_015351039.1, WP_015353612.1, WP_086009856.1, WP_015346403.1